MapMan bin: Photosynthesis > photophosphorylation > cytochrome b6/f complex > apocytochrome b component PetB
Species: Lactuca sativa
Database: MapMan bin assignment (PLAZA 5.0)
Identifier: 1.1.2.2
Parent bin: Photosynthesis > photophosphorylation > cytochrome b6/f complex

Genes assigned to this bin (4):
- Lsat_1_v5_gn_3_85721
- Lsat_1_v5_gn_5_170261
- Lsat_1_v5_gn_5_50360
- Lsat_1_v5_gn_9_51020
